A KEGG organism pathway
Organism: Pygoscelis adeliae (Adelie penguin) (Eukaryotes > Animals > Birds > other Neoaves)
The steps and any description are KEGG's general ones. This genome's genes are matched to them by orthology.
Only part of this genome's gene assignments is listed here.

[Interactions and regulation (reference wiring, genes placed by orthology)]
NFS1 activates MPST/TST.
MPST/TST activates MOCS3.
NFS1 activates MOCS3.
URM1 activates MOCS3.
103919436 [MOCS2B] binds MOCS3 and 103919451 [MOCS2A].

[Genes]
MPST (103924144): 3-mercaptopyruvate sulfurtransferase [K01011; EC 2.8.1.1, 2.8.1.2]
TST (103924176): thiosulfate sulfurtransferase [K01011; EC 2.8.1.1, 2.8.1.2]
103919436: molybdopterin synthase catalytic subunit isoform X1 [K03635; EC 2.8.1.12]
NFS1 (103921393): cysteine desulfurase, mitochondrial [K04487; EC 2.8.1.7]
MOCS3 (103919357): adenylyltransferase and sulfurtransferase MOCS3 [K11996; EC 2.7.7.80, 2.8.1.11]
URM1 (103915313): ubiquitin related modifier 1 [K12161]
103919451: molybdopterin synthase sulfur carrier subunit [K21232]

This pathway is Sulfur relay system - Pygoscelis adeliae (Adelie penguin).
KEGG pathway padl04122
Class: Genetic Information Processing > Folding, sorting and degradation

Ubiquitin and ubiquitin-like proteins (Ubls) are signalling messengers that control many cellular functions, such as cell proliferation, apoptosis, and DNA repair. It is suggested that Ub-protein modification evolved from prokaryotic sulfurtransfer systems. Molybdenum cofactor (Moco) and thiamin are sulfur-containing cofactors whose biosynthesis includes a key sulfur transfer step that uses unique sulfur carrier proteins, MoaD and ThiS. Ubiquitin, MoaD, and ThiS are all structurally related proteins whose C-termini are activated through adenylation by homologous E1-like enzymes. s2T biosynthesis may share similar chemistry with Moco and thiamin synthesis. In Saccharomyces cerevisiae, Urm1 and Uba4 function as part of a ubl protein conjugation system, though they have sequence homology to bacterial sulfur-transfer enzymes and the ability to function in sulfur transfer.
